Organism: Corythaixoides concolor. Proteins placed by automatic annotation (unreviewed entries).

Sub-pathway: AMP from IMP
Step 1 of 2: adenylosuccinate synthase (EC 6.3.4.4). Genes: Adss (CORCON_R13060, A0A7L0FLW2)
  IMP + L-aspartate + GTP = N(6)-(1,2-dicarboxyethyl)-AMP + GDP + phosphate + 2 H(+) [RHEA:15753]
Step 2 of 2: adenylosuccinate lyase (EC 4.3.2.2). Genes: Adsl (CORCON_R05909, A0A7L0EYB6)
  (2S)-2-[5-amino-1-(5-phospho-beta-D-ribosyl)imidazole-4-carboxamido]succinate = 5-amino-1-(5-phospho-beta-D-ribosyl)imidazole-4-carboxamide + fumarate [RHEA:23920]
  N(6)-(1,2-dicarboxyethyl)-AMP = fumarate + AMP [RHEA:16853]

Pathway: AMP biosynthesis via de novo pathway (purine metabolism) in Corythaixoides concolor.
